Pathway: Nicotinate and nicotinamide metabolism - Oceanihabitans sp. IOP_32
KEGG pathway oci00760
Organism: Oceanihabitans sp. IOP_32 (Prokaryotes > Bacteria > Bacteroidota > Oceanihabitans)
Projected from a reference pathway through KEGG orthologs, so not all of it need apply to this organism.
Only part of this genome's gene assignments is listed here.
Class: Metabolism > Metabolism of cofactors and vitamins

NAD biosynthesis, aspartate => quinolinate => NAD (module M00115, complete in this genome):
1) L-Aspartate => Iminoaspartate. L-Aspartate + Oxygen <=> Iminoaspartate + Hydrogen peroxide (R00481, EC 1.4.3.16). Catalysed by L-aspartate oxidase: nadB (FEZ18_07475).
2) Iminoaspartate => Quinolinate. Quinolinate + 2 H2O + Orthophosphate <=> Iminoaspartate + Glycerone phosphate (R04292, EC 2.5.1.72). Catalysed by quinolinate synthase: nadA (FEZ18_07480).
3) Quinolinate => Nicotinate D-ribonucleotide. Nicotinate D-ribonucleotide + Diphosphate + CO2 <=> Quinolinate + 5-Phospho-alpha-D-ribose 1-diphosphate (R03348, EC 2.4.2.19). Catalysed by nicotinate-nucleotide pyrophosphorylase (carboxylating): nadC (FEZ18_02320).
4) Nicotinate D-ribonucleotide <=> Deamino-NAD+. ATP + Nicotinate D-ribonucleotide <=> Diphosphate + Deamino-NAD+ (R03005, EC 2.7.7.18). Catalysed by nicotinate-nucleotide adenylyltransferase: FEZ18_07080.
5) Deamino-NAD+ => NAD+. ATP + Deamino-NAD+ + Ammonia <=> AMP + Diphosphate + NAD+ (R00189, EC 6.3.1.5). Catalysed by NAD+ synthase: nadE (FEZ18_02680).

Further reactions:
  Succinate semialdehyde => Succinate. Succinate semialdehyde + NAD+ + H2O <=> Succinate + NADH + H+ (R00713, EC 1.2.1.16). Catalysed by succinate-semialdehyde dehydrogenase / glutarate-semialdehyde dehydrogenase: FEZ18_01470.
  Succinate semialdehyde => Succinate. Succinate semialdehyde + NADP+ + H2O <=> Succinate + NADPH + H+ (R00714, EC 1.2.1.16, 1.2.1.79). Catalysed by succinate-semialdehyde dehydrogenase / glutarate-semialdehyde dehydrogenase: FEZ18_01470.
  Nicotinate D-ribonucleotide => Nicotinate D-ribonucleoside. Nicotinate D-ribonucleotide + H2O <=> Nicotinate D-ribonucleoside + Orthophosphate (R03346, EC 3.1.3.5). Catalysed by 5'-nucleotidase: FEZ18_14565; 5'/3'-nucleotidase: surE (FEZ18_03625).
  Nicotinate D-ribonucleoside <=> Nicotinate. Nicotinate D-ribonucleoside + Orthophosphate <=> Nicotinate + alpha-D-Ribose 1-phosphate + H+ (R02295, EC 2.4.2.1). Catalysed by purine-nucleoside phosphorylase: FEZ18_04570; purine-nucleoside phosphorylase: deoD (FEZ18_11900).
  Nicotinamide D-ribonucleotide <=> NAD+. ATP + Nicotinamide D-ribonucleotide <=> Diphosphate + NAD+ (R00137, EC 2.7.7.18). Catalysed by nicotinate-nucleotide adenylyltransferase: FEZ18_07080.
  NAD+ => NADP+. ATP + NAD+ <=> ADP + NADP+ (R00104, EC 2.7.1.23). Catalysed by NAD+ kinase: FEZ18_04055.
  NAD+ => Nicotinamide. NAD+ + Histone N6-acetyl-L-lysine + H2O <=> Nicotinamide + Histone-L-lysine + O-Acetyl-ADP-ribose + H+ (R10633, EC 2.3.1.286). Catalysed by NAD-dependent protein deacetylase/lipoamidase: FEZ18_02395.
  NAD+ => Nicotinamide. NAD+ + Protein N6-acetyl-L-lysine + H2O <=> Nicotinamide + Protein lysine + O-Acetyl-ADP-ribose + H+ (R10634, EC 2.3.1.286). Catalysed by NAD-dependent protein deacetylase/lipoamidase: FEZ18_02395.
  NAD+ <=> NADP+. NADPH + NAD+ + H+ <=> NADP+ + NADH + H+ (R13176, EC 7.1.1.1). Catalysed by proton-translocating NAD(P)+ transhydrogenase subunit alpha: FEZ18_13080, FEZ18_13085; proton-translocating NAD(P)+ transhydrogenase subunit beta: FEZ18_13090.
  Nicotinamide D-ribonucleotide => Nicotinamide-beta-riboside. Nicotinamide D-ribonucleotide + H2O <=> Nicotinamide-beta-riboside + Orthophosphate (R02323, EC 3.1.3.5). Catalysed by 5'-nucleotidase: FEZ18_14565; 5'/3'-nucleotidase: surE.
  Nicotinamide-beta-riboside <=> Nicotinamide. Nicotinamide-beta-riboside + Orthophosphate <=> Nicotinamide + alpha-D-Ribose 1-phosphate (R02294, EC 2.4.2.1). Catalysed by purine-nucleoside phosphorylase: FEZ18_04570; purine-nucleoside phosphorylase: deoD.

Modules complete in this genome:
  NAD biosynthesis, aspartate => quinolinate => NAD (M00115)
